Organism: Thermobacillus composti KWC4. Proteins placed by automatic annotation (unreviewed entries).

Member: pyridoxal 5'-phosphate synthase (glutamine hydrolyzing) (EC 4.3.3.6). Genes: pdxS (Theco_3653, L0EJ81)
  aldehydo-D-ribose 5-phosphate + D-glyceraldehyde 3-phosphate + L-glutamine = pyridoxal 5'-phosphate + L-glutamate + phosphate + 3 H2O + H(+) [RHEA:31507]
Member: pyridoxal 5'-phosphate synthase (glutamine hydrolyzing) (EC 4.3.3.6); glutaminase (EC 3.5.1.2). Genes: pdxT (Theco_3652, L0EHD8)
  aldehydo-D-ribose 5-phosphate + D-glyceraldehyde 3-phosphate + L-glutamine = pyridoxal 5'-phosphate + L-glutamate + phosphate + 3 H2O + H(+) [RHEA:31507]
  L-glutamine + H2O = L-glutamate + NH4(+) [RHEA:15889]

Pathway: pyridoxal 5'-phosphate biosynthesis (cofactor biosynthesis) in Thermobacillus composti KWC4.
